Translation factors in Orrella dioscoreae

Genome GCF_900089455.2 (Betaproteobacteria); 11 of 21 orthologous groups present.

- TufA, Translation elongation factor EF-Tu, a GTPase (COG0050): ODI_RS00475 (WP_067758359.1, 396 aa)
- Pth, Peptidyl-tRNA hydrolase (COG0193; EC 3.1.1.29): ODI_RS18795 (WP_067754654.1, 198 aa)
  an N-acyl-L-alpha-aminoacyl-tRNA + H2O = an N-acyl-L-amino acid + a tRNA + H(+)
- PrfA, Protein chain release factor RF1 (COG0216): ODI_RS20855 (WP_067757258.1, 360 aa)
- Efp, Translation elongation factor P (EF-P)/translation initiation factor 5A (eIF-5A) (COG0231): ODI_RS14660 (WP_067751802.1, 185 aa)
- Tsf, Translation elongation factor EF-Ts (COG0264): ODI_RS11075 (WP_067749485.1, 292 aa)
- InfC, Translation initiation factor IF-3 (COG0290): ODI_RS12980 (WP_074046843.1, 185 aa)
- InfA, Translation initiation factor IF-1 (COG0361): ODI_RS00325 (WP_009523889.1, 72 aa), ODI_RS19520 (WP_067754271.1, 87 aa)
- FusA, Translation elongation factor EF-G, a GTPase (COG0480): ODI_RS00480 (WP_067758259.1, 700 aa), ODI_RS00825 (WP_067754976.1, 699 aa)
- InfB, Translation initiation factor IF-2, a GTPase (COG0532): ODI_RS07950 (WP_067759551.1, 1001 aa)
- PrfB, Protein chain release factor PrfB (COG1186): ODI_RS09660 (WP_098020886.1, 367 aa), ODI_RS12560 (WP_067758751.1, 138 aa)
- PrfC, Peptide chain release factor RF-3 (COG4108): ODI_RS01200 (WP_067753547.1, 535 aa)
Not found in this genome: SUI1 (COG0023), SUI2 (COG1093), GCD2 (COG1184), eRF1 (COG1503), GCD7 (COG1601), TIF6 (COG1976), EFB1 (COG2092), SelB (COG3276), TEF1 (COG5256), GCD11 (COG5257)
